A KEGG organism pathway
Organism: Vibrio natriegens (Prokaryotes > Bacteria > other Gammaproteobacteria > Vibrio)
Projected from a reference pathway through KEGG orthologs, so not all of it need apply to this organism.
Only part of this genome's gene assignments is listed here.

[Reactions]
L-Glutamate => L-Glutamyl 5-phosphate. ATP + L-Glutamate <=> ADP + L-Glutamyl 5-phosphate (R00239, EC 2.7.2.11). Catalysed by glutamate 5-kinase: PN96_10130.
L-Glutamyl 5-phosphate => L-Glutamate 5-semialdehyde. L-Glutamate 5-semialdehyde + Orthophosphate + NADP+ <=> L-Glutamyl 5-phosphate + NADPH + H+ (R03313, EC 1.2.1.41). Catalysed by glutamate-5-semialdehyde dehydrogenase: PN96_10125.

This pathway is Carbapenem biosynthesis - Vibrio natriegens.
KEGG pathway vna00332
Class: Metabolism > Biosynthesis of other secondary metabolites
